Lipopolysaccharide biosynthesis in Gilliamella bombicola

Class: Bacterial outer membrane biogenesis. Proteins placed by automatic annotation (unreviewed entries).

Member: 3-deoxy-8-phosphooctulonate synthase (EC 2.5.1.55). Genes: kdsA (GA0061081_1116, A0A1C4CTN3)
  D-arabinose 5-phosphate + phosphoenolpyruvate + H2O = 3-deoxy-alpha-D-manno-2-octulosonate-8-phosphate + phosphate [RHEA:14053]
Member: Kdo2-lipid IVA acyltransferase (EC 2.3.1.241). Genes: lpxL (GA0061081_1176, A0A1C4DGA4)
  an alpha-Kdo-(2->4)-alpha-Kdo-(2->6)-lipid IVA + a fatty acyl-[ACP] = an alpha-Kdo-(2->4)-alpha-Kdo-(2->6)-(acyl)-lipid IVA + holo-[ACP] [RHEA:69396]
